Biotin Metabolism (SMP0643989)

Organism: Acetomicrobium hydrogeniformans
Category: Metabolite Pathway / Metabolic
Propagated by homology from SMP0000785

Summary:
Biotin (vitamin H or vitamin B7) is the essential cofactor of biotin-dependent carboxylases, such as pyruvate carboxylase and acetyl-CoA carboxylase. In E. coli and many organisms, pimelate thioester is derived from malonyl-ACP. The pathway starts with a malonyl-[acp] interacting with S-adenosylmethionine through a biotin synthesis protein BioC resulting in an S-adenosylhomocysteine and a malonyl-[acp] methyl ester. The latter compound is then involved in the synthesis of a 3-ketoglutaryl-[acp] methyl ester through a 3-oxoacyl-[acyl-carrier-protein] synthase. The compound 3-ketoglutaryl-[acp] methyl ester is reduced by a NADPH-mediated 3-oxoacyl-[acyl-carrier-protein] reductase resulting in a 3R-hydroxyglutaryl-[acp] methyl ester. It is then dehydrated through a (3R)-hydroxymyristoyl-[acp] dehydratase producing an enoylglutaryl-[acp] methyl ester. enoylglutaryl-[acp] methyl ester is then reduced through an NADPH mediated enoyl-acp-reductase [NADH] resulting in a glutaryl-[acp] methyl ester. Continuing, glutaryl-[acp] methyl ester interacts with a malonyl-[acp] through a 3-oxoacyl-[acp] synthase 2 resulting in a 3-ketopimeloyl [acp] methyl ester then is further reduced through an NADPH 3-oxoacyl [acp] reductase producing a 3-hydroxypimeloyl-[acp] methyl ester and then dehydrated by (3R)-hydroxymyristoyl-[acp] dehydratase to produce an enoylpimeloyl-[acp] methyl ester. The product is then reduced by an NADPH-dependent enoyl-[acp]reductase resulting in a pimeloyl-[acp] methyl ester. Reacting with water through a carboxylesterase, pimeloyl-[acp] methyl ester is converted into a pimeloyl-[acp] and a methanol. The pimeloyl-acp reacts with L-alanine through an 8-amino-7-oxononanoate synthase resulting in 8-amino-7-oxononanoate which in turn reacts with S-adenosylmethionine through a 7,8-diaminonanoate transaminase resulting in an S-adenosyl-4-methylthio-2-oxobutanoate and 7,8-diaminononanoate. The latter compound is then dephosphorylated through a dethiobiotin synthetase resulting in a dethiobiotin. This compound interacts with a sulfurated[sulfur carrier), a hydrogen ion, and an S-adenosylmethionine through a biotin synthase to produce biotin and releasing L-methionine and a 5-deoxyadenosine. Finally, biotin is then metabolized by a bifunctional protein resulting in pyrophosphate and biotinyl-5-AMP which in turn reacts with the same protein (bifunctional protein birA resulting in a biotin carboxyl carrying protein. This product then enters fatty acid biosynthesis.

Reactions among these elements:
1. 3-Ketopimeloyl-[acp] methyl ester + NADPH + Hydrogen Ion => NADP + 3-Hydroxypimeloyl-[acp] methyl ester ; catalyst: 3-oxoacyl-[acyl-carrier-protein] reductase
2. 3-Ketoglutaryl-[acp] methyl ester  + NADPH + Hydrogen Ion => NADP + a 3R-hydroxyglutaryl-[acp] methyl ester; catalyst: 3-oxoacyl-[acyl-carrier-protein] reductase

Proteins:
Methyltransferase domain protein; 3-oxoacyl-[acyl-carrier-protein] synthase 2; 3-oxoacyl-[acyl-carrier-protein] reductase; 3-hydroxyacyl-[acyl-carrier-protein] dehydratase FabZ; Aspartate aminotransferase; Phosphoglucosamine mutase

Genes in the diagram:
HMPREF1705_03223, HMPREF1705_03751, fabF, fabG, fabZ, HMPREF1705_04546, lepA, GX397_04975, GX397_02855, GX397_03150, HMPREF1705_03739

Compounds and other labels in the diagram:
3-Hydroxypimeloyl-[acp] methyl ester ; 3-Ketoglutaryl-[acp] methyl ester ; 3-Ketopimeloyl-[acp] methyl ester; 5'-Deoxyadenosine; 7,8-Diaminononanoate; 8-amino-7-oxononanoic acid; a 3R-hydroxyglutaryl-[acp] methyl ester; Adenosine diphosphate; Adenosine monophosphate; Adenosine triphosphate; a holo-[acyl-carrier protein]; a malonyl-[acp]; a malonyl-[acp] methyl ester; an enoylpimeloyl-[acp] methyl ester; a pimeloyl-[acp]; a pimeloyl-[acp] methyl ester; Apo-[carboxylase]; a sulfurated [sulfur carrier]; Biotin; Biotin-Carboxyl Carrying Protein; Biotinyl-5'-AMP; Carbon dioxide; Dethiobiotin; diphosphate; Elongation; Enoylglutaryl-[acp] methyl ester ; Fatty acid; Glutaryl-[acp] methyl ester ; Hydrogen Ion; L-Alanine; L-Methionine; Methanol; NADP; NADPH; Phosphate; Protein; S-Adenosyl-4-methylthio-2-oxobutanoate; S-Adenosylhomocysteine; S-Adenosylmethionine; Water